EMBL GEMs Dokdonella koreensis DS 123: Amino Acid Metabolism
Organism: Dokdonella koreensis DS 123
3 reactions and 2 genes.
The model file names no subsystems; reactions are grouped by the subsystem or pathway that their identifiers have in BiGG, VMH, KEGG or MetaCyc, so a group may be only a fragment of its pathway.

- L-Alanine + H2O + Nicotinamide adenine dinucleotide => H+ + Nicotinamide adenine dinucleotide - reduced + Ammonium + Pyruvate in the cytosol. L-alanine dehydrogenase (EC 1.4.1.1), encoded by WP_067646387.1.
- N2-Acetyl-L-ornithine + L-Glutamate <=> N-Acetyl-L-glutamate + Ornithine in the cytosol. Ornithine transacetylase (EC 2.3.1.35), encoded by WP_067642749.1.
- L-Homoserine + O-Phospho-L-serine => O-Phospho-L-homoserine + L-Serine in the cytosol. Phosphoserine:homoserine phosphotransferase, no gene assigned.